# Coenzyme metabolism > coenzyme A biosynthesis > pantothenate biosynthesis > ketopantoate hydroxymethyltransferase

Organism: Coffea canephora
Source: MapMan bin assignment (PLAZA 5.0)

Genes assigned to this bin (1):
- Cc02_g21240

Identifier: 7.4.1.1
Parent bin: Coenzyme metabolism > coenzyme A biosynthesis > pantothenate biosynthesis
